One subsystem of EMBL GEMs Kyrpidia tusciae DSM 2912, a genome-scale metabolic model of Kyrpidia tusciae DSM 2912: 13 reactions and 12 genes.
The model file names no subsystems; reactions are grouped by the subsystem or pathway that their identifiers have in BiGG, VMH, KEGG or MetaCyc, so a group may be only a fragment of its pathway.

reaction | equation | compartment | EC | gene rule | PMID
Histidinol-phosphatase | H2O + L-Histidinol phosphate -> L-Histidinol + Phosphate | cytosol | 3.1.3.15 | WP_013075166.1 | -
Histidinol dehydrogenase | H2O + L-Histidinol + 2 NAD+ -> 3 H+ + L-Histidine + 2 NADH | cytosol | 1.1.1.23 | WP_013076812.1 or WP_052300613.1 | -
Histidase r | L-Histidine -> Ammonium + Urocanate | cytosol | 4.3.1.3 | - | -
Urocanase | H2O + Urocanate -> 4-Imidazolone-5-propanoate | cytosol | 4.2.1.49 | WP_013074960.1 | -
Imidazolonepropionase | H2O + 4-Imidazolone-5-propanoate -> H+ + N-Formimidoyl-L-glutamate | cytosol | 3.5.2.7 | WP_013074961.1 | -
FORGLUIH | 2 H+ + H2O + N-Formimidoyl-L-glutamate -> Ammonia + N-Formyl-L-glutamate | cytosol | 3.5.3.13 | - | -
N-Formyl-L-glutamate amidohydrolase | H2O + N-Formyl-L-glutamate -> Formate + L-Glutamate + 2 H+ | cytosol | 3.5.1.68 | - | -
1-(5-phosphoribosyl)-5-[(5-phosphoribosylamino)methylideneamino)imidazole-4-carboxamide isomerase | 1-(5-Phosphoribosyl)-5-[(5-phosphoribosylamino)methylideneamino]imidazole-4-carboxamide <-> 5-[(5-phospho-1-deoxyribulos-1-ylamino)methylideneamino]-1-(5-phosphoribosyl)imidazole-4-carboxamide | cytosol | 5.3.1.16 | WP_013076130.1 | -
Imidazole-glycerol-3-phosphate synthase | L-Glutamine + 5-[(5-phospho-1-deoxyribulos-1-ylamino)methylideneamino]-1-(5-phosphoribosyl)imidazole-4-carboxamide -> 5-Amino-1-(5-Phospho-D-ribosyl)imidazole-4-carboxamide + D-erythro-1-(Imidazol-4-yl)glycerol 3-phosphate + L-Glutamate + H+ | cytosol | 4.1.3.- | WP_013076129.1 or (WP_013076129.1 and WP_013076131.1) | -
Imidazoleglycerol-phosphate dehydratase | D-erythro-1-(Imidazol-4-yl)glycerol 3-phosphate -> H2O + 3-(Imidazol-4-yl)-2-oxopropyl phosphate | cytosol | 4.2.1.19 | WP_013076132.1 | -
Phosphoribosylpyrophosphate synthetase | ATP + Alpha-D-Ribose 5-phosphate <-> AMP + H+ + 5-Phospho-alpha-D-ribose 1-diphosphate | cytosol | 2.7.6.1 | WP_013074142.1 | -
ATP phosphoribosyltransferase | ATP + 5-Phospho-alpha-D-ribose 1-diphosphate -> Diphosphate + 1-(5-Phosphoribosyl)-ATP | cytosol | 2.4.2.17 | WP_013076134.1 | -
Phosphoribosyl-ATP pyrophosphatase | H2O + 1-(5-Phosphoribosyl)-ATP -> H+ + Diphosphate + 1-(5-Phosphoribosyl)-AMP | cytosol | 3.6.1.31 | WP_013076128.1 | -

Subsystem: Histidine metabolism